Glutathione biosynthesis in Microvirga makkahensis

Class: Sulfur metabolism. Proteins placed by automatic annotation (unreviewed entries).

Sub-pathway: glutathione from L-cysteine and L-glutamate
Step 2 of 2: glutathione synthase (EC 6.3.2.3). Genes: gshB (GR328_08610, A0A7X3MQR4)
  gamma-L-glutamyl-L-cysteine + glycine + ATP = glutathione + ADP + phosphate + H(+) [RHEA:13557]
